A KEGG organism pathway
Organism: Candida orthopsilosis (Eukaryotes > Fungi > Ascomycetes > Pichiomycetes)
Derived from the reference map by orthology, which does not show that the pathway is active here.

## Reaction sequence 1
1) Acetyl-CoA <=> Acetoacetyl-CoA. 2 Acetyl-CoA <=> CoA + Acetoacetyl-CoA (R00238, EC 2.3.1.9). Catalysed by acetyl-CoA C-acetyltransferase: CORT_0A12110.
2) Acetoacetyl-CoA + Acetyl-CoA => (S)-3-Hydroxy-3-methylglutaryl-CoA. (S)-3-Hydroxy-3-methylglutaryl-CoA + CoA <=> Acetyl-CoA + H2O + Acetoacetyl-CoA (R01978, EC 2.3.3.10). Catalysed by hydroxymethylglutaryl-CoA synthase: CORT_0G01570.
3) (S)-3-Hydroxy-3-methylglutaryl-CoA => (R)-Mevalonate. (R)-Mevalonate + CoA + 2 NADP+ <=> (S)-3-Hydroxy-3-methylglutaryl-CoA + 2 NADPH + 2 H+ (R02082, EC 1.1.1.34). Catalysed by hydroxymethylglutaryl-CoA reductase (NADPH): CORT_0B11440.
4) (R)-Mevalonate => (R)-5-Phosphomevalonate. ATP + (R)-Mevalonate <=> ADP + (R)-5-Phosphomevalonate (R02245, EC 2.7.1.36). Catalysed by mevalonate kinase: CORT_0A03550.
5) (R)-5-Phosphomevalonate => (R)-5-Diphosphomevalonate. ATP + (R)-5-Phosphomevalonate <=> ADP + (R)-5-Diphosphomevalonate (R03245, EC 2.7.4.2). Catalysed by phosphomevalonate kinase: CORT_0E00760.
6) (R)-5-Diphosphomevalonate => Isopentenyl diphosphate. ATP + (R)-5-Diphosphomevalonate <=> ADP + Orthophosphate + Isopentenyl diphosphate + CO2 (R01121, EC 4.1.1.33). Catalysed by diphosphomevalonate decarboxylase: CORT_0B10600.
7) Isopentenyl diphosphate <=> Dimethylallyl diphosphate (R01123, EC 5.3.3.2). Catalysed by isopentenyl-diphosphate Delta-isomerase: CORT_0E01680.

## Reaction sequence 2
1) Dimethylallyl diphosphate + Isopentenyl diphosphate => Geranyl diphosphate. Dimethylallyl diphosphate + Isopentenyl diphosphate <=> Diphosphate + Geranyl diphosphate (R01658, EC 2.5.1.1). Catalysed by farnesyl diphosphate synthase: CORT_0B05150; geranylgeranyl diphosphate synthase, type III: CORT_0E04990.
2) Geranyl diphosphate + Isopentenyl diphosphate => trans,trans-Farnesyl diphosphate. Geranyl diphosphate + Isopentenyl diphosphate <=> Diphosphate + trans,trans-Farnesyl diphosphate (R02003, EC 2.5.1.10). Catalysed by farnesyl diphosphate synthase: CORT_0B05150; geranylgeranyl diphosphate synthase, type III: CORT_0E04990.
3) trans,trans-Farnesyl diphosphate + Isopentenyl diphosphate => Geranylgeranyl diphosphate. trans,trans-Farnesyl diphosphate + Isopentenyl diphosphate <=> Diphosphate + Geranylgeranyl diphosphate (R02061, EC 2.5.1.29). Catalysed by geranylgeranyl diphosphate synthase, type III: CORT_0E04990.

## Further reactions
  trans,trans-Farnesyl diphosphate => ditrans,polycis-Polyprenyl diphosphate. trans,trans-Farnesyl diphosphate + n Isopentenyl diphosphate <=> ditrans,polycis-Polyprenyl diphosphate + n Diphosphate (R05556, EC 2.5.1.87). Catalysed by ditrans,polycis-polyprenyl diphosphate synthase: CORT_0F00300, CORT_0G01180; dehydrodolichyl diphosphate syntase complex subunit NUS1: CORT_0C04950.
  trans,trans-Farnesyl diphosphate => all-trans-Hexaprenyl diphosphate. trans,trans-Farnesyl diphosphate + 3 Isopentenyl diphosphate <=> all-trans-Hexaprenyl diphosphate + 3 Diphosphate (R09245, EC 2.5.1.83). Catalysed by hexaprenyl diphosphate synthase: CORT_0A03790.
  trans,trans-Farnesyl diphosphate => S-Farnesyl protein. trans,trans-Farnesyl diphosphate + Protein-cysteine <=> S-Farnesyl protein + Diphosphate (R09844, EC 2.5.1.58). Catalysed by protein farnesyltransferase subunit beta: CORT_0B03140; protein farnesyltransferase/geranylgeranyltransferase type-1 subunit alpha: CORT_0A05300.
  S-Farnesyl protein => Protein C-terminal S-farnesyl-L-cysteine. S-Farnesyl protein + H2O <=> Protein C-terminal S-farnesyl-L-cysteine + Peptide (R09845, EC 3.4.24.84). Catalysed by STE24 endopeptidase: CORT_0E02280; intramembrane prenyl-peptidase: CORT_0B00860.
  Protein C-terminal S-farnesyl-L-cysteine => Protein C-terminal S-farnesyl-L-cysteine methyl ester. S-Adenosyl-L-methionine + Protein C-terminal S-farnesyl-L-cysteine <=> S-Adenosyl-L-homocysteine + Protein C-terminal S-farnesyl-L-cysteine methyl ester (R04496, EC 2.1.1.100). Catalysed by protein-S-isoprenylcysteine O-methyltransferase: CORT_0F04700, CORT_0F04710.
  Geranylgeranyl diphosphate => all-trans-Hexaprenyl diphosphate. Geranylgeranyl diphosphate + 2 Isopentenyl diphosphate <=> all-trans-Hexaprenyl diphosphate + 2 Diphosphate (R09246, EC 2.5.1.82). Catalysed by hexaprenyl diphosphate synthase: CORT_0A03790.

The pathway described above: Terpenoid backbone biosynthesis - Candida orthopsilosis
KEGG pathway cot00900
Class: Metabolism > Metabolism of terpenoids and polyketides

Terpenoids, also known as isoprenoids, are a large class of natural products consisting of isoprene (C5) units. There are two biosynthetic pathways, the mevalonate pathway and the non-mevalonate pathway or the MEP/DOXP pathway, for the terpenoid building blocks: isopentenyl diphosphate (IPP) and dimethylallyl diphosphate (DMAPP). The action of prenyltransferases then generates higher-order building blocks: geranyl diphosphate (GPP), farsenyl diphosphate (FPP), and geranylgeranyl diphosphate (GGPP), which are the precursors of monoterpenoids (C10), sesquiterpenoids (C15), and diterpenoids (C20), respectively. Condensation of these building blocks gives rise to the precursors of sterols (C30) and carotenoids (C40). The MEP/DOXP pathway is absent in higher animals and fungi, but in green plants the MEP/DOXP and mevalonate pathways co-exist in separate cellular compartments. The MEP/DOXP pathway, operating in the plastids, is responsible for the formation of essential oil monoterpenes and linalyl acetate, some sesquiterpenes, diterpenes, and carotenoids and phytol. The mevalonate pathway, operating in the cytosol, gives rise to triterpenes, sterols, and most sesquiterpenes.

## Modules complete in this genome
  C10-C20 isoprenoid biosynthesis, non-plant eukaryotes (M00367)
  C5 isoprenoid biosynthesis, mevalonate pathway (M00095)
